Pathway: Two-component system - Candidatus Lokiarchaeum sp. GC14_75
KEGG pathway loki02020
Organism: Candidatus Lokiarchaeum sp. GC14_75 (Prokaryotes > Archaea > Promethearchaeota > Lokiarchaeum)
Genes are placed on KEGG's reference pathway by orthology. The organism may not use every step.
Class: Environmental Information Processing > Signal transduction

Interactions and regulation (reference wiring, genes placed by orthology)
  Key: -> activation, -| inhibition, => induced expression, =| repressed expression, --- binding, -+- dissociation, ..> indirect effect, -/- lost interaction, ... state change.
  Orthophosphate is linked to luxQ_2 (relation type not given)
  luxQ_2 -> phoB_2 (phosphorylation)
  the complex of cheA + mcp3_2 + cheW -> cheY_9/cheY_10/Lokiarch_42390 [cheY]; cheB_1/cheB_2 (phosphorylation)
  cheB_1/cheB_2 -| mcp3_2 (demethylation)
  cheR_2/Lokiarch_18630 [cheR] -> mcp3_2 (methylation)

Genes
  Lokiarch_18630: hypothetical protein [K00575; EC 2.1.1.80]
  cheR_2 (Lokiarch_32430): Chemotaxis protein methyltransferase [K00575; EC 2.1.1.80]
  Lokiarch_01860: acetyl-CoA acetyltransferase [K00626; EC 2.3.1.9]
  Lokiarch_03260: acetyl-CoA acetyltransferase [K00626; EC 2.3.1.9]
  Lokiarch_20980: acetyl-CoA acetyltransferase [K00626; EC 2.3.1.9]
  Lokiarch_21030: acetyl-CoA acetyltransferase [K00626; EC 2.3.1.9]
  Lokiarch_21040: acetyl-CoA acetyltransferase [K00626; EC 2.3.1.9]
  Lokiarch_39640: putative acetyl-CoA acyltransferase [K00626; EC 2.3.1.9]
  Lokiarch_44660: acetyl-CoA acetyltransferase [K00626; EC 2.3.1.9]
  Lokiarch_44670: acetyl-CoA acetyltransferase [K00626; EC 2.3.1.9]
  Lokiarch_49290: acetyl-CoA acetyltransferase [K00626; EC 2.3.1.9]
  Lokiarch_16080: hypothetical protein [K01791; EC 5.1.3.14]
  glnA (Lokiarch_41520): Glutamine synthetase [K01915; EC 6.3.1.2]
  wecC (Lokiarch_37550): UDP-N-acetyl-D-mannosamine dehydrogenase [K02472; EC 1.1.1.336]
  mcp3_2 (Lokiarch_28890): Methyl-accepting chemotaxis protein 3 [K03406]
  cheA (Lokiarch_32380): Chemotaxis protein CheA [K03407; EC 2.7.13.3]
  cheW (Lokiarch_32360): purine-binding chemotaxis protein CheW [K03408]
  cheB_1 (Lokiarch_16240): Signal transduction response regulator [K03412; EC 3.1.1.61, 3.5.1.44]
  cheB_2 (Lokiarch_32440): Signal transduction response regulator [K03412; EC 3.1.1.61, 3.5.1.44]
  cheY_9 (Lokiarch_32370): Chemotaxis protein CheY [K03413]
  cheY_10 (Lokiarch_37290): Signal transduction response regulator [K03413]
  Lokiarch_42390: Signal transduction response regulator [K03413]
  Lokiarch_30150: triphosphoribosyl-dephospho-CoA synthase [K05966; EC 2.4.2.52]
  luxQ_2 (Lokiarch_09590): Signal transduction histidine kinase [K07636; EC 2.7.13.3]
  phoB_2 (Lokiarch_37560): two-component system, OmpR family, phosphate regulon response regulator PhoB [K07657]
  yhjX_1 (Lokiarch_24900): MFS transporter, OFA family, oxalate/formate antiporter [K08177]
  yhjX_2 (Lokiarch_33690): MFS transporter, OFA family, oxalate/formate antiporter [K08177]
  divK_1 (Lokiarch_04340): two-component system, cell cycle response regulator DivK [K11443]
  divK_4 (Lokiarch_32880): two-component system, cell cycle response regulator DivK [K11443]
  ywlE_1 (Lokiarch_07010): Low molecular weight protein-tyrosine-phosphatase [K25307; EC 3.1.3.48]
